One subsystem of EMBL GEMs Clostridium akagii DSM 12554, a genome-scale metabolic model of Clostridium akagii DSM 12554: 4 reactions and 2 genes.
The model file names no subsystems; reactions are grouped by the subsystem or pathway that their identifiers have in BiGG, VMH, KEGG or MetaCyc, so a group may be only a fragment of its pathway.

reaction | equation | compartment | EC | gene rule | PMID
Acetyl CoA C acyltransferase  decanoyl CoA | Acetyl-CoA + Decanoyl CoA ⇌ 3-Oxododecanoyl-CoA + CoA | cytosol | 2.3.1.16 | - | -
Acetyl CoA C acyltransferase  dodecanoyl CoA | Acetyl-CoA + Dodecanoyl CoA n C120CoA ⇌ 3-Oxotetradecanoyl-CoA + CoA | cytosol | - | - | -
Acyl CoA dehydrogenase  decanoyl CoA | NAD+ + Decanoyl CoA ⇌ Trans-Dec-2-enoyl-CoA + H+ + NADH | cytosol | 1.1.1, 1.3.99.3 | WP_026884183.1 or WP_084156391.1 | -
Acyl CoA dehydrogenase  dodecanoyl CoA | NAD+ + Dodecanoyl CoA n C120CoA ⇌ H+ + NADH + Trans Dodec 2 enoyl CoA | cytosol | - | WP_026884183.1 or WP_084156391.1 | -

Subsystem: Lipids